Pathway: Mismatch repair - Leishmania martiniquensis
KEGG pathway lmat03430
Organism: Leishmania martiniquensis (Eukaryotes > Protists > Euglenozoa > Kinetoplasts)
The steps and any description are KEGG's general ones. This genome's genes are matched to them by orthology.
Class: Genetic Information Processing > Replication and repair

Genes:
LSCM1_02672 (92512761): DNA polymerase delta subunit 1 [K02327; EC 2.7.7.7]
LSCM1_05346 (92515329): DNA polymerase delta subunit 2 [K02328]
LSCM1_03209 (92513271): replication factor A1 [K07466]
LSCM1_05095 (92515083): DNA mismatch repair protein MLH1 [K08734]
LSCM1_02524 (92512619): DNA mismatch repair protein MSH2 [K08735]
LSCM1_06983 (92516891): DNA mismatch repair protein MSH3 [K08736]
LSCM1_06839 (92516756): replication factor A2 [K10739]
LSCM1_06144 (92516088): exonuclease 1 [K10746; EC 3.1.-.-]
LSCM1_03971 (92514011): DNA ligase 1 [K10747; EC 6.5.1.1, 6.5.1.6, 6.5.1.7]
LSCM1_05047 (92515036): replication factor C subunit 1 [K10754]
LSCM1_03397 (92513451): replication factor C subunit 2/4 [K10755]
LSCM1_03880 (92513925): replication factor C subunit 2/4 [K10755]
LSCM1_00717 (92510871): replication factor C subunit 3/5 [K10756]
LSCM1_01084 (92511222): replication factor C subunit 3/5 [K10756]
LSCM1_00918 (92511057): DNA mismatch repair protein PMS2 [K10858]
